Pyrimidine synthesis in Pseudoxanthomonas mexicana CCH9 G4
Subsystem of AGORA2 Pseudoxanthomonas mexicana CCH9 G4, a genome-scale metabolic model of Pseudoxanthomonas mexicana CCH9 G4, version 2.01. It holds 9 reactions and 17 genes.
Reactions are grouped by the subsystem they have in other AGORA2 strains.

1. Carbamoyl-Phosphate Synthase (Glutamine-Hydrolysing) (CBPS), EC 6.3.5.5
   2 ATP + L-glutamine + Water + Bicarbonate => 2 ADP + Carbamoyl phosphate + L-glutamate + 2 proton + hydrogenphosphate  (cytoplasm)
   Genes: AX730_RS02830 and AX730_RS02835

2. aspartate carbamoyltransferase (ASPCT), EC 2.1.3.2
   L-aspartate + Carbamoyl phosphate => N-Carbamoyl-L-aspartate + proton + hydrogenphosphate  (cytoplasm)
   Genes: AX730_RS03820

3. Dihydroorotase (DHORTS), EC 3.5.2.3
   (S)-dihydroorotate + Water <=> N-Carbamoyl-L-aspartate + proton  (cytoplasm)
   Genes: AX730_RS10555

4. CTP Synthase (Glutamine) (CTPS2), EC 6.3.4.2
   ATP + L-glutamine + Water + UTP => ADP + CTP + L-glutamate + 2 proton + hydrogenphosphate  (cytoplasm)
   Genes: AX730_RS10145

5. dihydoorotic acid dehydrogenase (quinone8) (DHORD2), EC 1.3.5.2
   (S)-dihydroorotate + Ubiquinone-8 => Orotate + Ubiquinol-8  (cytoplasm)
   Genes: AX730_RS09120

6. Orotidine-5-phosphate pyrophosphate phosphoribosyltransferase (OROTPT), EC 2.4.2.10
   Orotate + 5-Phospho-alpha-D-ribose 1-diphosphate => Orotidine 5-phosphate + Diphosphate  (cytoplasm)
   Genes: AX730_RS17655

7. Orotidine-5-Phosphate Decarboxylase (OMPDC), EC 4.1.1.23
   proton + Orotidine 5-phosphate => Carbon dioxide + UMP  (cytoplasm)
   Genes: AX730_RS06445

8. dihydroorotic acid (menaquinone-8) (DHORD5), EC 1.3.5.2
   (S)-dihydroorotate + Menaquinone 8 => Menaquinol 8 + Orotate  (cytoplasm)
   Genes: AX730_RS09120

9. yUMP synthetase (YUMPS), EC 4.2.1.70
   alpha-D-Ribose 5-phosphate + uracil <=> Water + Pseudouridine 5-phosphate  (cytoplasm)
   Genes: (AX730_RS06300 and (AX730_RS06145 or AX730_RS01355)) or (AX730_RS12560 and AX730_RS08060 and unknown gene and AX730_RS14500 and (AX730_RS08560 or AX730_RS13590) and AX730_RS11555)